Gluconeogenesis in Candida dubliniensis CD36

Class: Carbohydrate biosynthesis. Proteins placed by automatic annotation (unreviewed entries).

Member: triose-phosphate isomerase (EC 5.3.1.1). Genes: TPI1 (Cd36_87350, B9WEW8)
  D-glyceraldehyde 3-phosphate = dihydroxyacetone phosphate [RHEA:18585]
Member: phosphoenolpyruvate carboxykinase (ATP) (EC 4.1.1.49). Genes: PCK1 (Cd36_25230, B9WKL5)
  oxaloacetate + ATP = phosphoenolpyruvate + ADP + CO2 [RHEA:18617]
Member: pyruvate carboxylase (EC 6.4.1.1). Genes: Cd36_43660 (B9WG70)
  hydrogencarbonate + pyruvate + ATP = oxaloacetate + ADP + phosphate + H(+) [RHEA:20844]
